# Terpenoid backbone biosynthesis - Neisseria perflava
KEGG pathway npf00900
Organism: Neisseria perflava (Prokaryotes > Bacteria > Betaproteobacteria > Neisseria)
Projected from a reference pathway through KEGG orthologs, so not all of it need apply to this organism.
Class: Metabolism > Metabolism of terpenoids and polyketides

C5 isoprenoid biosynthesis, non-mevalonate pathway (module M00096, partly present)
(1) D-Glyceraldehyde 3-phosphate + Pyruvate <=> 1-Deoxy-D-xylulose 5-phosphate. Pyruvate + D-Glyceraldehyde 3-phosphate <=> 1-Deoxy-D-xylulose 5-phosphate + CO2 (R05636, EC 2.2.1.7). Catalysed by 1-deoxy-D-xylulose-5-phosphate synthase: dxs (LPB400_10415).
(2) 1-Deoxy-D-xylulose 5-phosphate => 2-C-Methyl-D-erythritol 4-phosphate. 2-C-Methyl-D-erythritol 4-phosphate + NADP+ <=> 1-Deoxy-D-xylulose 5-phosphate + NADPH + H+ (R05688, EC 1.1.1.267). Catalysed by 1-deoxy-D-xylulose-5-phosphate reductoisomerase: ispC (LPB400_02170).
(3) 2-C-Methyl-D-erythritol 4-phosphate => 4-(Cytidine 5'-diphospho)-2-C-methyl-D-erythritol. 2-C-Methyl-D-erythritol 4-phosphate + CTP <=> 4-(Cytidine 5'-diphospho)-2-C-methyl-D-erythritol + Diphosphate (R05633, EC 2.7.7.60). Catalysed by 2-C-methyl-D-erythritol 4-phosphate cytidylyltransferase: ispD (LPB400_07710).
(4) 4-(Cytidine 5'-diphospho)-2-C-methyl-D-erythritol => 2-Phospho-4-(cytidine 5'-diphospho)-2-C-methyl-D-erythritol. 4-(Cytidine 5'-diphospho)-2-C-methyl-D-erythritol + ATP <=> 2-Phospho-4-(cytidine 5'-diphospho)-2-C-methyl-D-erythritol + ADP (R05634, EC 2.7.1.148). Catalysed by 4-diphosphocytidyl-2-C-methyl-D-erythritol kinase: ispE (LPB400_06415).
(5) 2-Phospho-4-(cytidine 5'-diphospho)-2-C-methyl-D-erythritol => 2-C-Methyl-D-erythritol 2,4-cyclodiphosphate. 2-Phospho-4-(cytidine 5'-diphospho)-2-C-methyl-D-erythritol <=> 2-C-Methyl-D-erythritol 2,4-cyclodiphosphate + CMP (R05637, EC 4.6.1.12). Catalysed by 2-C-methyl-D-erythritol 2,4-cyclodiphosphate synthase: ispF (LPB400_07705).
(6) 2-C-Methyl-D-erythritol 2,4-cyclodiphosphate => 1-Hydroxy-2-methyl-2-butenyl 4-diphosphate. 2-C-Methyl-D-erythritol 2,4-cyclodiphosphate + 2 Reduced ferredoxin <=> 1-Hydroxy-2-methyl-2-butenyl 4-diphosphate + H2O + 2 Oxidized ferredoxin (R08689, EC 1.17.7.1). Catalysed by (E)-4-hydroxy-3-methylbut-2-enyl-diphosphate synthase: ispG (LPB400_07910). Alternatively: 1-Hydroxy-2-methyl-2-butenyl 4-diphosphate + H2O + Oxidized flavodoxin <=> 2-C-Methyl-D-erythritol 2,4-cyclodiphosphate + Reduced flavodoxin (R10859, EC 1.17.7.3). Catalysed by (E)-4-hydroxy-3-methylbut-2-enyl-diphosphate synthase: ispG.
(7) 1-Hydroxy-2-methyl-2-butenyl 4-diphosphate => Isopentenyl diphosphate. 1-Hydroxy-2-methyl-2-butenyl 4-diphosphate + 2 Reduced ferredoxin + 2 H+ <=> Isopentenyl diphosphate + 2 Oxidized ferredoxin + H2O (R05884, EC 1.17.7.4). Catalysed by 4-hydroxy-3-methylbut-2-en-1-yl diphosphate reductase: ispH (LPB400_03160).
(8) Isopentenyl diphosphate <=> Dimethylallyl diphosphate. Reaction R01123. No gene is listed for this step.

C10-C20 isoprenoid biosynthesis, bacteria (module M00364, partly present)
(1) Dimethylallyl diphosphate + Isopentenyl diphosphate => Geranyl diphosphate. Dimethylallyl diphosphate + Isopentenyl diphosphate <=> Diphosphate + Geranyl diphosphate (R01658, EC 2.5.1.1). Catalysed by farnesyl diphosphate synthase: LPB400_01885.
(2) Geranyl diphosphate + Isopentenyl diphosphate => trans,trans-Farnesyl diphosphate. Geranyl diphosphate + Isopentenyl diphosphate <=> Diphosphate + trans,trans-Farnesyl diphosphate (R02003, EC 2.5.1.10). Catalysed by farnesyl diphosphate synthase: LPB400_01885.
(3) trans,trans-Farnesyl diphosphate + Isopentenyl diphosphate => Geranylgeranyl diphosphate. Reaction R02061. No gene is listed for this step.

Further reactions
* trans-Anhydromevalonate 5-phosphate => Isopentenyl phosphate. trans-Anhydromevalonate 5-phosphate <=> Isopentenyl phosphate + CO2 (R12895, EC 4.1.1.126). Catalysed by flavin prenyltransferase: LPB400_02595.
* 1-Hydroxy-2-methyl-2-butenyl 4-diphosphate => Dimethylallyl diphosphate. Dimethylallyl diphosphate + 2 Oxidized ferredoxin + H2O <=> 1-Hydroxy-2-methyl-2-butenyl 4-diphosphate + 2 Reduced ferredoxin + 2 H+ (R08210, EC 1.17.7.4). Catalysed by 4-hydroxy-3-methylbut-2-en-1-yl diphosphate reductase: ispH.
* trans,trans-Farnesyl diphosphate => di-trans,poly-cis-Undecaprenyl diphosphate. trans,trans-Farnesyl diphosphate + 8 Isopentenyl diphosphate <=> di-trans,poly-cis-Undecaprenyl diphosphate + 8 Diphosphate (R06447, EC 2.5.1.31). Catalysed by undecaprenyl diphosphate synthase: LPB400_02155.
* trans,trans-Farnesyl diphosphate => all-trans-Octaprenyl diphosphate. trans,trans-Farnesyl diphosphate + 5 Isopentenyl diphosphate <=> all-trans-Octaprenyl diphosphate + 5 Diphosphate (R09248, EC 2.5.1.90). Catalysed by octaprenyl-diphosphate synthase: ispB (LPB400_03545).
